Tetrahydrofolate biosynthesis in Tolypocladium ophioglossoides CBS 100239

Class: Cofactor biosynthesis. Proteins placed by automatic annotation (unreviewed entries).

Sub-pathway: 4-aminobenzoate from chorismate
Step 1 of 2: aminodeoxychorismate synthase (EC 2.6.1.85). Genes: TOPH_01464 (A0A0L0NIH3)
  chorismate + L-glutamine = 4-amino-4-deoxychorismate + L-glutamate [RHEA:11672]

Sub-pathway: 7,8-dihydrofolate from 2-amino-4-hydroxy-6-hydroxymethyl-7,8-dihydropteridine diphosphate and 4-aminobenzoate
Step 1 of 2: dihydropteroate synthase (EC 2.5.1.15); 2-amino-4-hydroxy-6-hydroxymethyldihydropteridine diphosphokinase (EC 2.7.6.3); dihydroneopterin aldolase (EC 4.1.2.25). Genes: TOPH_06618 (A0A0L0N4L7)
  (7,8-dihydropterin-6-yl)methyl diphosphate + 4-aminobenzoate = 7,8-dihydropteroate + diphosphate [RHEA:19949]
  6-hydroxymethyl-7,8-dihydropterin + ATP = (7,8-dihydropterin-6-yl)methyl diphosphate + AMP + H(+) [RHEA:11412]
  7,8-dihydroneopterin = 6-hydroxymethyl-7,8-dihydropterin + glycolaldehyde [RHEA:10540]
